# DNA damage response > homologous recombination repair (HR)

Organism: Chenopodium quinoa
Source: MapMan bin assignment (MapMan store resource 546)

DNA damage response > homologous recombination repair (HR) > BRCC regulatory holo-complex (20):
aur62009180-ra, aur62041903-ra, aur62009181-ra, aur62030126-ra, aur62036148-ra, aur62030762-ra, aur62028330-ra, aur62022045-ra, aur62019488-ra, aur62016379-ra, aur62011560-ra, aur62025461-ra, aur62025331-ra, aur62002658-ra, aur62008777-ra, aur62022047-ra, aur62030533-ra, aur62030766-ra, aur62033899-ra, aur62030526-ra

DNA damage response > homologous recombination repair (HR) > exonuclease (EXO1) (4):
aur62029960-ra aur62035823-ra aur62033741-ra aur62027619-ra

DNA damage response > homologous recombination repair (HR) > repair factor (MDC1) (2):
- aur62040727-ra
- aur62042844-ra

DNA damage response > homologous recombination repair (HR) > Smc5-Smc6 complex (18):
aur62027770-ra, aur62015432-ra, aur62012041-ra, aur62019482-ra, aur62023092-ra, aur62029180-ra, aur62001615-ra, aur62009415-ra, aur62018925-ra, aur62000048-ra, aur62031125-ra, aur62002220-ra, aur62019221-ra, aur62036152-ra, aur62014957-ra, aur62020162-ra, aur62014918-ra, aur62015380-ra

DNA damage response > homologous recombination repair (HR) > ssDNA endonuclease (COM1/SAE2) (2):
- aur62028915-ra
- aur62005634-ra

DNA damage response > homologous recombination repair (HR) > single-strand annealing (SSA) pathway (5):
aur62004790-ra, aur62025046-ra, aur62039047-ra, aur62034127-ra, aur62041290-ra

Identifier: 14.3
Parent bin: DNA damage response
Child terms with annotated genes: DNA damage response > homologous recombination repair (HR) > BRCC regulatory holo-complex (20); DNA damage response > homologous recombination repair (HR) > exonuclease (EXO1) (4); DNA damage response > homologous recombination repair (HR) > repair factor (MDC1) (2); DNA damage response > homologous recombination repair (HR) > Smc5-Smc6 complex (18); DNA damage response > homologous recombination repair (HR) > ssDNA endonuclease (COM1/SAE2) (2); DNA damage response > homologous recombination repair (HR) > single-strand annealing (SSA) pathway (5)
